Organism: Eubacterium minutum ATCC 700079, genome GCA_003433295.1 (Clostridia); 2 of 11 orthologous groups of one pathway present.

- ThiI, Adenylyl- and sulfurtransferase ThiI (COG0301; EC 2.8.1.4): AXF21_03880 (ASS41118.1, 392 aa)
- ThiN, Thiamine pyrophosphokinase (COG1564; EC 2.7.6.2): AXF21_01900 (ASS40794.1, 205 aa)
Not found in this genome: ThiC (COG0422), ThiD (COG0351), ThiS (COG2104), ThiE (COG0352), ThiG (COG2022), ThiH (COG1060), ThiL (COG0611), ThiM (COG2145), ThiR (COG1992)

Pathway or system: Thiamine biosynthesis.
